Tryptophan metabolism in Flavobacterium frigidarium
Subsystem of Flavobacterium_frigidarium_S25_bc21_testmultiplegenomes (TheMEMOLab/SalmonMicrobialGenomeAtlas_SMGA), a genome-scale metabolic model of Flavobacterium frigidarium. It holds 14 reactions and 12 genes.

reaction | equation | compartment | EC | gene rule | PMID
Acetyl Coenzyme A C-Acetyltransferase | 2 Acetyl-CoA <=> Acetoacetyl-CoA + Coenzyme A | cytosol | 2.3.1.9 | Flavobacterium_frigidarium_S25_bc21__testmultiplegenomes.RAST.CDS.2960 | -
anthranilate synthase | chorismate + L-glutamine => anthranilate + L-glutamate + proton + Pyruvate | cytosol | 4.1.3.27 | Flavobacterium_frigidarium_S25_bc21__testmultiplegenomes.RAST.CDS.2932 and Flavobacterium_frigidarium_S25_bc21__testmultiplegenomes.RAST.CDS.2933 | -
anthranilate phosphoribosyltransferase | anthranilate + 5-Phospho-alpha-D-ribose 1-diphosphate => Diphosphate + N-(5-Phospho-D-ribosyl)anthranilate | cytosol | 2.4.2.18 | Flavobacterium_frigidarium_S25_bc21__testmultiplegenomes.RAST.CDS.2931 | -
phosphoribosylanthranilate isomerase | N-(5-Phospho-D-ribosyl)anthranilate <=> 1-(2-Carboxyphenylamino)-1-deoxy-D-ribulose 5-phosphate | cytosol | 5.3.1.24 | Flavobacterium_frigidarium_S25_bc21__testmultiplegenomes.RAST.CDS.2928 | -
indole-3-glycerol-phosphate synthase | 1-(2-Carboxyphenylamino)-1-deoxy-D-ribulose 5-phosphate + proton => C-(3-Indolyl)-glycerol 3-phosphate + Carbon dioxide + Water | cytosol | 4.1.1.48 | Flavobacterium_frigidarium_S25_bc21__testmultiplegenomes.RAST.CDS.2929 | -
tryptophan synthase (indoleglycerol phosphate) | C-(3-Indolyl)-glycerol 3-phosphate + L-serine => Glyceraldehyde 3-phosphate + Water + L-tryptophan | cytosol | 4.2.1.20 | Flavobacterium_frigidarium_S25_bc21__testmultiplegenomes.RAST.CDS.2925 and Flavobacterium_frigidarium_S25_bc21__testmultiplegenomes.RAST.CDS.2927 | -
(1S,2R)-1-C-(indol-3-yl)glycerol 3-phosphate | C-(3-Indolyl)-glycerol 3-phosphate <=> Glyceraldehyde 3-phosphate + Indole | cytosol | - | Flavobacterium_frigidarium_S25_bc21__testmultiplegenomes.RAST.CDS.2925 and Flavobacterium_frigidarium_S25_bc21__testmultiplegenomes.RAST.CDS.2927 | -
tryptophan synthase (indole) | Indole + L-serine => Water + L-tryptophan | cytosol | 4.2.1.122, 4.2.1.20 | Flavobacterium_frigidarium_S25_bc21__testmultiplegenomes.RAST.CDS.2925 and Flavobacterium_frigidarium_S25_bc21__testmultiplegenomes.RAST.CDS.2927 | -
L-Tryptophan:Oxygen 2, 3-Oxidoreductase (Decyclizing) | O2 + L-tryptophan => N-formyl-L-kynurenine | cytosol | 1.13.11.11, 1.13.11.52 | Flavobacterium_frigidarium_S25_bc21__testmultiplegenomes.RAST.CDS.1850 | -
anthranilate synthase 2 | chorismate + Ammonium => anthranilate + Water + proton + Pyruvate | cytosol | 4.1.3.27 | Flavobacterium_frigidarium_S25_bc21__testmultiplegenomes.RAST.CDS.2932 and Flavobacterium_frigidarium_S25_bc21__testmultiplegenomes.RAST.CDS.2933 | -
Kynureninase | L-kynurenine + Water => L-alanine + anthranilate + proton | cytosol | 3.7.1.3 | Flavobacterium_frigidarium_S25_bc21__testmultiplegenomes.RAST.CDS.1204 | -
Kynurenine 3-Monooxygenase | L-kynurenine + proton + Nicotinamide adenine dinucleotide phosphate - reduced + O2 => Water + 3-hydroxy-L-kynurenine + Nicotinamide adenine dinucleotide phosphate | cytosol | 1.14.13.9 | Flavobacterium_frigidarium_S25_bc21__testmultiplegenomes.RAST.CDS.1199 | -
3-Hydroxy-L-Kynurenine Hydrolase | Water + 3-hydroxy-L-kynurenine => 3-hydroxyanthranilate + L-alanine | cytosol | 3.7.1.3 | Flavobacterium_frigidarium_S25_bc21__testmultiplegenomes.RAST.CDS.1204 | -
3-Hydroxyanthranilate 3, 4-Dioxygenase | 3-hydroxyanthranilate + O2 => cis,cis-2-amino-3-(3-oxoprop-1-enyl)but-2-enedioate + proton | cytosol | 1.13.11.6 | Flavobacterium_frigidarium_S25_bc21__testmultiplegenomes.RAST.CDS.1792 | -